A KEGG organism pathway
Organism: Microcaldota archaeon (Prokaryotes > Archaea > Microcaldota > unclassified Microcaldota)
Projected from a reference pathway through KEGG orthologs, so not all of it need apply to this organism.
Only part of this genome's gene assignments is listed here.

Reactions:
L-Glutamate => L-Glutamyl-tRNA(Glu). tRNA(Glu) + L-Glutamate + ATP <=> L-Glutamyl-tRNA(Glu) + Diphosphate + AMP (R05578, EC 6.1.1.17). Catalysed by glutamyl-tRNA synthetase: ARM1_0172.
Cob(II)yrinate a,c diamide => Adenosyl cobyrinate a,c diamide. 2 ATP + 2 Cob(II)yrinate a,c diamide + [Reduced NADPH---hemoprotein reductase] <=> 2 Triphosphate + 2 Adenosyl cobyrinate a,c diamide + [Oxidized NADPH---hemoprotein reductase] (R12184, EC 2.5.1.17). Catalysed by cob(I)alamin adenosyltransferase: ARM1_0540.
Cob(I)yrinate a,c diamide => Adenosyl cobyrinate a,c diamide. Cob(I)yrinate a,c diamide + ATP <=> Adenosyl cobyrinate a,c diamide + Triphosphate (R05220, EC 2.5.1.17). Catalysed by cob(I)alamin adenosyltransferase: ARM1_0540.
Cob(I)alamin => Cobamide coenzyme. ATP + Cob(I)alamin <=> Triphosphate + Cobamide coenzyme (R01492, EC 2.5.1.17). Catalysed by cob(I)alamin adenosyltransferase: ARM1_0540.
Cobinamide => Adenosyl cobinamide. ATP + Cobinamide <=> Triphosphate + Adenosyl cobinamide (R07268, EC 2.5.1.17). Catalysed by cob(I)alamin adenosyltransferase: ARM1_0540.

The pathway described above: Porphyrin metabolism - Microcaldota archaeon
KEGG pathway marv00860
Class: Metabolism > Metabolism of cofactors and vitamins
